Organism: Candidatus Criblamydia sequanensis CRIB-18. Proteins placed by automatic annotation (unreviewed entries).

Sub-pathway: adenosylcobalamin from cob(II)yrinate a,c-diamide
Step 2 of 7: corrinoid adenosyltransferase (EC 2.5.1.17). Genes: CSEC_1206 (A0A090DZC5)
  2 cob(II)alamin + reduced [electron-transfer flavoprotein] + 2 ATP = 2 adenosylcob(III)alamin + 2 triphosphate + oxidized [electron-transfer flavoprotein] + 3 H(+) [RHEA:28671]
  2 cob(II)yrinate a,c diamide + reduced [electron-transfer flavoprotein] + 2 ATP = 2 adenosylcob(III)yrinate a,c-diamide + 2 triphosphate + oxidized [electron-transfer flavoprotein] + 3 H(+) [RHEA:11528]

Pathway: adenosylcobalamin biosynthesis (cofactor biosynthesis) in Candidatus Criblamydia sequanensis CRIB-18.
